Organism: Pseudonocardia sulfidoxydans NBRC 16205. Proteins placed by automatic annotation (unreviewed entries).

Other members. Genes: PSU4_07000 (A0A511DAD1)

Pathway: methylamine degradation (one-carbon metabolism) in Pseudonocardia sulfidoxydans NBRC 16205.
